Disease: Mitochondrial Progressive Myopathy with Congenital Cataract, Hearing Loss, and Developmental Delay
Species: Mus musculus
Database: Rat Genome Database disease ontology annotations
Identifier: DOID:9007052
Synonyms: combined mitochondrial complex deficiency; CONGENITAL CATARACT-PROGRESSIVE MUSCULAR HYPOTONIA-HEARING LOSS-DEVELOPMENTAL DELAY SYNDROME; GFER-RELATED CONDITION; mitochondrial progressive myopathy with congenital cataract and developmental delay; MPMCD; myopathy with cataract and combined respiratory chain deficiency
Parent terms: is a mitochondrial myopathy; is a cataract; is a Hearing Loss; is a Developmental Disabilities
Evidence codes: ISO sequence orthology

Genes annotated directly (2):
- Gfer (growth factor, augmenter of liver regeneration): ISO from CTD; ISO from OMIM; ISO from ClinVar PMID:18414213
- Ryr1 (ryanodine receptor 1, skeletal muscle): ISO from ClinVar PMID:18813041
